Glutamine biosynthesis in Proteiniclasticum QWL-01

Genome GCF_029590275.1 (Clostridia); 4 of 6 orthologous groups present.

- GdhA, Glutamate dehydrogenase (COG0334; EC 1.4.1.2;EC 1.4.1.4): P6M73_RS08935 (WP_277852710.1, 455 aa)
- GlnA, Glutamine synthetase (COG0174; EC 6.3.1.2): P6M73_RS15245 (WP_277853871.1, 629 aa)
- GltB2, Glutamate synthase domain 2 (COG0069; EC 1.4.1.13): P6M73_RS04930 (WP_277854999.1, 506 aa)
- GltD, NADPH-dependent glutamate synthase small chain (COG0493; EC 1.4.1.13): P6M73_RS10620 (WP_277853033.1, 1144 aa), P6M73_RS13635 (WP_277853580.1, 465 aa), P6M73_RS16080 (WP_277854030.1, 835 aa)
Not found in this genome: GltB1 (COG0067), GltB3 (COG0070)
